Pathway: Monobactam biosynthesis - Methanococcus mangrovi CF
KEGG pathway mmvi00261
Organism: Methanococcus mangrovi CF
Derived from the reference map by orthology, which does not show that the pathway is active here.
Only part of this genome's gene assignments is listed here.
Class: Metabolism > Biosynthesis of other secondary metabolites

Reactions:
- (2S,4S)-4-Hydroxy-2,3,4,5-tetrahydrodipicolinate => 2,3,4,5-Tetrahydrodipicolinate. 2,3,4,5-Tetrahydrodipicolinate + NAD+ + H2O <=> (2S,4S)-4-Hydroxy-2,3,4,5-tetrahydrodipicolinate + NADH + H+ (R04198, EC 1.17.1.8). Catalysed by 4-hydroxy-tetrahydrodipicolinate reductase: dapB (ACS5L2_04340).
- (2S,4S)-4-Hydroxy-2,3,4,5-tetrahydrodipicolinate => 2,3,4,5-Tetrahydrodipicolinate. 2,3,4,5-Tetrahydrodipicolinate + NADP+ + H2O <=> (2S,4S)-4-Hydroxy-2,3,4,5-tetrahydrodipicolinate + NADPH + H+ (R04199, EC 1.17.1.8). Catalysed by 4-hydroxy-tetrahydrodipicolinate reductase: dapB.
